succinate to cytochrome c oxidase via plastocyanin in Minicystis rosea
Subsystem of Minicystis-rosea (paromita98/RECONSTRUCTION-OF-GENOME-SCALE-METABOLIC-MODEL), a genome-scale metabolic model of Minicystis rosea. It holds 7 reactions and 4 genes.

1. Ferrocytochrome-c:oxygen oxidoreductase, EC 1.9.3.1
   4 H+ + O2 + 4 Cytochrome c2+ => 2 H2O + 4 Cytochrome c3+  (cytosol)
   Genes: NZ_CP016211_1_1353825_1352341 or NZ_CP016211_1_5799808_5798279

2. fumarate reductase, EC 1.3.5.1
   Fumarate + Menaquinol 8 => Succinate + Menaquinone 8  (cytosol)
   Genes: NZ_CP016211_1_10595290_10594667 or NZ_CP016211_1_7375714_7374044

3. fumarate reductase complex (i.e. FRD, involved in anaerobic respiration, repressed in aerobic respiration), EC 1.3.5.1
   Succinate + Ubiquinone-8 => Fumarate + Ubiquinol-8  (cytosol)
   Genes: NZ_CP016211_1_10595290_10594667 or NZ_CP016211_1_7375714_7374044

4. fumarate reductase, EC 1.3.5.1
   Fumarate + 2-Demethylmenaquinol 8 => Succinate + 2-Demethylmenaquinone 8  (cytosol)
   Genes: NZ_CP016211_1_10595290_10594667 or NZ_CP016211_1_7375714_7374044

5. Succinic dehydrogenase, EC 1.3.5.1
   Succinate + Ubiquinone-6 => Fumarate + Ubiquinol-6  (cytosol)
   Genes: NZ_CP016211_1_10595290_10594667 or NZ_CP016211_1_7375714_7374044

6. succinate dehydrogenase (menaquinol 7:0 proton), EC 1.3.5.1
   Fumarate [cytosol] + mql7 [extracellular space] <=> Succinate [cytosol] + Menaquinone 7 [extracellular space]
   Genes: NZ_CP016211_1_10595290_10594667 or NZ_CP016211_1_7375714_7374044

7. succinate dehydrogenase (methylmenaquinol 7: 0proton), EC 1.3.5.1
   Fumarate [cytosol] + methymenaquinol 7 [extracellular space] => Succinate [cytosol] + methylmenaquinone 7 [extracellular space]
   Genes: NZ_CP016211_1_10595290_10594667 or NZ_CP016211_1_7375714_7374044